# Methane metabolism - Vibrio rotiferianus
KEGG pathway vro00680
Organism: Vibrio rotiferianus (Prokaryotes > Bacteria > other Gammaproteobacteria > Vibrio)
Derived from the reference map by orthology, which does not show that the pathway is active here.
Class: Metabolism > Energy metabolism

Serine biosynthesis, glycerate-3P => serine (module M00020, complete in this genome)
1) 3-Phospho-D-glycerate => 3-Phosphonooxypyruvate. 3-Phospho-D-glycerate + NAD+ <=> 3-Phosphonooxypyruvate + NADH + H+ (R01513, EC 1.1.1.95). Catalysed by D-3-phosphoglycerate dehydrogenase / 2-oxoglutarate reductase: BSZ04_10505.
2) 3-Phosphonooxypyruvate => O-Phospho-L-serine. O-Phospho-L-serine + 2-Oxoglutarate <=> 3-Phosphonooxypyruvate + L-Glutamate (R04173, EC 2.6.1.52). Catalysed by phosphoserine aminotransferase: BSZ04_14055.
3) O-Phospho-L-serine => L-Serine. O-Phospho-L-serine + H2O <=> L-Serine + Orthophosphate (R00582, EC 3.1.3.3). Catalysed by phosphoserine phosphatase: BSZ04_11350.

Formaldehyde assimilation, serine pathway (module M00346, partly present)
1) Glycine => L-Serine. 5,10-Methylenetetrahydrofolate + Glycine + H2O <=> Tetrahydrofolate + L-Serine (R00945, EC 2.1.2.1). Catalysed by glycine hydroxymethyltransferase: glyA (BSZ04_08800), glyA (BSZ04_19945).
2) L-Serine => Hydroxypyruvate. L-Serine + Glyoxylate <=> Hydroxypyruvate + Glycine (R00588, EC 2.6.1.45). Catalysed by alanine-glyoxylate transaminase / serine-glyoxylate transaminase / serine-pyruvate transaminase: BSZ04_09825.
3) Hydroxypyruvate => D-Glycerate. D-Glycerate + NAD+ <=> Hydroxypyruvate + NADH + H+ (R01388, EC 1.1.1.29). Catalysed by glycerate dehydrogenase: BSZ04_10000.
4) D-Glycerate => 2-Phospho-D-glycerate. Reaction R08572. No gene is listed for this step.
5) 2-Phospho-D-glycerate <=> Phosphoenolpyruvate. 2-Phospho-D-glycerate <=> Phosphoenolpyruvate + H2O (R00658, EC 4.2.1.11). Catalysed by enolase 1/2/3: BSZ04_10660.
6) Phosphoenolpyruvate => Oxaloacetate. Orthophosphate + Oxaloacetate <=> H2O + Phosphoenolpyruvate + CO2 (R00345, EC 4.1.1.31). Catalysed by phosphoenolpyruvate carboxylase: BSZ04_09555.
7) Oxaloacetate => (S)-Malate. (S)-Malate + NAD+ <=> Oxaloacetate + NADH + H+ (R00342, EC 1.1.1.37). Catalysed by malate dehydrogenase: BSZ04_21650.
8) (S)-Malate => L-Malyl-CoA. Reaction R01256. No gene is listed for this step.
9) L-Malyl-CoA => Glyoxylate. Reaction R00473. No gene is listed for this step.
10) Glyoxylate => Glycine. Reaction R00588 (BSZ04_09825), as in step 2 of module M00346.

Formaldehyde assimilation, xylulose monophosphate pathway (module M00344, partly present)
1) Formaldehyde => Glycerone. Reaction R01440. No gene is listed for this step.
2) Glycerone => Glycerone phosphate. Reaction R01011. No gene is listed for this step.
3) Glycerone phosphate <=> D-Fructose 1,6-bisphosphate. D-Fructose 1,6-bisphosphate <=> Glycerone phosphate + D-Glyceraldehyde 3-phosphate (R01068, EC 4.1.2.13). Catalysed by fructose-bisphosphate aldolase, class II: BSZ04_10475.
4) D-Fructose 1,6-bisphosphate => D-Fructose 6-phosphate. D-Fructose 1,6-bisphosphate + H2O <=> D-Fructose 6-phosphate + Orthophosphate (R00762, EC 3.1.3.11). Catalysed by fructose-1,6-bisphosphatase II: BSZ04_22025; fructose-1,6-bisphosphatase I: BSZ04_21700.

Further reactions
- Acetate <=> Acetyl phosphate. ATP + Acetate <=> ADP + Acetyl phosphate (R00315, EC 2.7.2.1). Catalysed by acetate kinase: BSZ04_01215, BSZ04_13050.
- Acetyl phosphate <=> Acetyl-CoA. Acetyl-CoA + Orthophosphate <=> CoA + Acetyl phosphate (R00230, EC 2.3.1.8). Catalysed by phosphate acetyltransferase: BSZ04_13045.
- Acetate <=> Acetyl-CoA. ATP + Acetate + CoA <=> AMP + Diphosphate + Acetyl-CoA (R00235, EC 6.2.1.1). Catalysed by acetyl-CoA synthetase: BSZ04_08965.
- (2R)-3-Sulfolactate => 3-Sulfopyruvate. (2R)-3-Sulfolactate + NAD+ <=> 3-Sulfopyruvate + NADH + H+ (R07136, EC 1.1.1.37). Catalysed by malate dehydrogenase: BSZ04_21650.
- D-Fructose 6-phosphate => D-Fructose 1,6-bisphosphate. ATP + D-Fructose 6-phosphate <=> ADP + D-Fructose 1,6-bisphosphate (R00756, EC 2.7.1.11). Catalysed by 6-phosphofructokinase 1: BSZ04_09075.
- L-Serine => 5,10-Methylenetetrahydromethanopterin. L-Serine + 5,6,7,8-Tetrahydromethanopterin <=> 5,10-Methylenetetrahydromethanopterin + Glycine + H2O (R09099, EC 2.1.2.1). Catalysed by glycine hydroxymethyltransferase: glyA.
- 2-Phospho-D-glycerate <=> 3-Phospho-D-glycerate (R01518, EC 5.4.2.11, 5.4.2.12). Catalysed by 2,3-bisphosphoglycerate-dependent phosphoglycerate mutase: BSZ04_04655; 2,3-bisphosphoglycerate-independent phosphoglycerate mutase: BSZ04_09180.
- Formate => CO2. Formate + NAD+ <=> H+ + CO2 + NADH (R00519, EC 1.17.1.9). Catalysed by formate dehydrogenase major subunit: BSZ04_06580, BSZ04_15670; formate dehydrogenase iron-sulfur subunit: BSZ04_15675; formate dehydrogenase subunit gamma: BSZ04_15680.
- Pyruvate => Phosphoenolpyruvate. ATP + Pyruvate + H2O <=> AMP + Phosphoenolpyruvate + Orthophosphate (R00199, EC 2.7.9.2). Catalysed by pyruvate, water dikinase: BSZ04_06130.
- S-(Hydroxymethyl)glutathione => S-Formylglutathione. S-(Hydroxymethyl)glutathione + NAD+ <=> S-Formylglutathione + NADH + H+ (R06983, EC 1.1.1.284). Catalysed by S-(hydroxymethyl)glutathione dehydrogenase / alcohol dehydrogenase: BSZ04_04710.
- S-Formylglutathione => Formate. S-Formylglutathione + H2O <=> Formate + Glutathione (R00527, EC 3.1.2.12). Catalysed by S-formylglutathione hydrolase: BSZ04_04705.
- Methylamine => N-Methyl-L-glutamate. Methylamine + L-Glutamate <=> Ammonia + N-Methyl-L-glutamate (R01586, EC 2.1.1.21). Catalysed by methylamine---glutamate N-methyltransferase subunit C: BSZ04_00360.
- Trimethylamine N-oxide => Trimethylamine. Trimethylamine + 2 Ferricytochrome c + H2O <=> Trimethylamine N-oxide + 2 Ferrocytochrome c + 2 H+ (R02560, EC 1.7.2.3). Catalysed by trimethylamine-N-oxide reductase (cytochrome c): BSZ04_13645.

Other genes on the map
- BSZ04_13640: nitrate reductase [K03532]
- BSZ04_18055: molecular chaperone TorD [K03533]

Modules complete in this genome
- Serine biosynthesis, glycerate-3P => serine (M00020)
